Organism: Francisella tularensis subsp. novicida U112. Proteins placed by automatic annotation (unreviewed entries).

Other members. Genes: mtn (FTN_0493, A0Q574)

Pathway: L-methionine biosynthesis via salvage pathway (amino-acid biosynthesis) in Francisella tularensis subsp. novicida U112.
